A KEGG organism pathway
Organism: Acinetobacter tandoii (Prokaryotes > Bacteria > other Gammaproteobacteria > Acinetobacter)
Projected from a reference pathway through KEGG orthologs, so not all of it need apply to this organism.

Reactions:
* 1D-myo-Inositol 3-phosphate => myo-Inositol. 1D-myo-Inositol 3-phosphate + H2O <=> myo-Inositol + Orthophosphate (R01187, EC 3.1.3.25). Catalysed by myo-inositol-1(or 4)-monophosphatase: FM020_00910.
* Inositol 1-phosphate => myo-Inositol. Inositol 1-phosphate + H2O <=> myo-Inositol + Orthophosphate (R01185, EC 3.1.3.25). Catalysed by myo-inositol-1(or 4)-monophosphatase: FM020_00910.
* 3-Oxopropanoate => Acetyl-CoA. 3-Oxopropanoate + CoA + NAD+ <=> Acetyl-CoA + CO2 + NADH + H+ (R00705, EC 1.2.1.18, 1.2.1.27). Catalysed by malonate-semialdehyde dehydrogenase (acetylating) / methylmalonate-semialdehyde dehydrogenase: FM020_00220.
* 3-Oxopropanoate => Acetyl-CoA. 3-Oxopropanoate + CoA + NADP+ <=> Acetyl-CoA + CO2 + NADPH + H+ (R00706, EC 1.2.1.18). Catalysed by malonate-semialdehyde dehydrogenase (acetylating) / methylmalonate-semialdehyde dehydrogenase: FM020_00220.
* Glycerone phosphate => D-Glyceraldehyde 3-phosphate. D-Glyceraldehyde 3-phosphate <=> Glycerone phosphate (R01015, EC 5.3.1.1). Catalysed by triosephosphate isomerase (TIM): FM020_14415.
* myo-Inositol 4-phosphate => myo-Inositol. myo-Inositol 4-phosphate + H2O <=> myo-Inositol + Orthophosphate (R01186, EC 3.1.3.25). Catalysed by myo-inositol-1(or 4)-monophosphatase: FM020_00910.

This pathway is Inositol phosphate metabolism - Acinetobacter tandoii.
KEGG pathway atn00562
Class: Metabolism > Carbohydrate metabolism
